Organism: Brasilonema sennae CENA114, genome GCF_006968745.1 (Cyanobacteriota); 4 of 9 orthologous groups of one pathway present.

- LpxA, Acyl-[acyl carrier protein]--UDP-N-acetylglucosamine O-acyltransferase (COG1043; EC 2.3.1.129): DP114_RS14895 (WP_169262914.1, 272 aa)
- LpxC, UDP-3-O-acyl-N-acetylglucosamine deacetylase (COG0774; EC 3.5.1.108): DP114_RS14905 (WP_171976449.1, 283 aa)
- LpxD, UDP-3-O-[3-hydroxymyristoyl] glucosamine N-acyltransferase (COG1044; EC 2.3.1.191): DP114_RS26500 (WP_171977538.1, 350 aa)
- LpxB, Lipid A disaccharide synthetase (COG0763; EC 2.4.1.182): DP114_RS14890 (WP_171976448.1, 389 aa), DP114_RS20890 (WP_171977032.1, 435 aa)
Not found in this genome: LpxK (COG1663), KdsA (COG2877), KdsB (COG1212), KdtA (COG1519), LpxP (COG1560)

Pathway or system: Lipid A biosynthesis.
